A KEGG organism pathway
Organism: Fidelibacter multiformis (Prokaryotes > Bacteria > Fidelibacterota > Fidelibacter)
Genes are placed on KEGG's reference pathway by orthology. The organism may not use every step.
Only part of this genome's gene assignments is listed here.

Reactions
- D-Ribulose 5-phosphate <=> D-Xylulose 5-phosphate (R01529, EC 5.1.3.1). Catalysed by ribulose-phosphate 3-epimerase: rpe (FMIA91_11960).
- D-Ribulose 5-phosphate <=> D-Ribose 5-phosphate. D-Ribose 5-phosphate <=> D-Ribulose 5-phosphate (R01056, EC 5.3.1.6). Catalysed by ribose 5-phosphate isomerase B: rpiB (FMIA91_06380).
- D-Fructose 1,6-bisphosphate <=> D-Glyceraldehyde 3-phosphate. D-Fructose 1,6-bisphosphate <=> Glycerone phosphate + D-Glyceraldehyde 3-phosphate (R01068, EC 4.1.2.13). Catalysed by fructose-bisphosphate aldolase, class II: fbaA (FMIA91_09350).
- D-Ribose <=> D-Ribose 5-phosphate. ATP + D-Ribose <=> ADP + D-Ribose 5-phosphate (R01051, EC 2.7.1.15). Catalysed by ribokinase: FMIA91_15130.
- 2-Deoxy-D-ribose 5-phosphate <=> D-Glyceraldehyde 3-phosphate. 2-Deoxy-D-ribose 5-phosphate <=> D-Glyceraldehyde 3-phosphate + Acetaldehyde (R01066, EC 4.1.2.4). Catalysed by deoxyribose-phosphate aldolase: deoC (FMIA91_15190).
- Deoxyribose <=> 2-Deoxy-D-ribose 5-phosphate. 2-Deoxy-D-ribose 5-phosphate + ADP <=> Deoxyribose + ATP (R02750, EC 2.7.1.15). Catalysed by ribokinase: FMIA91_15130.

The pathway described above: Pentose phosphate pathway - Fidelibacter multiformis
KEGG pathway fml00030
Class: Metabolism > Carbohydrate metabolism

The pentose phosphate pathway is a process of glucose turnover that produces NADPH as reducing equivalents and pentoses as essential parts of nucleotides. There are two different phases in the pathway. One is irreversible oxidative phase in which glucose-6P is converted to ribulose-5P by oxidative decarboxylation, and NADPH is generated. The other is reversible non-oxidative phase in which phosphorylated sugars are interconverted to generate xylulose-5P, ribulose-5P, and ribose-5P. Phosphoribosyl pyrophosphate (PRPP) formed from ribose-5P is an activated compound used in the biosynthesis of histidine and purine/pyrimidine nucleotides. This pathway map also shows the Entner-Doudoroff pathway where 6-P-gluconate is dehydrated and then cleaved into pyruvate and glyceraldehyde-3P.
